Peptidoglycan recycling in Sharpea azabuensis

Class: Cell wall biogenesis. Proteins placed by automatic annotation (unreviewed entries).

Member: anhydro-N-acetylmuramic acid kinase (EC 2.7.1.170). Genes: anmK (SAMN04487834_100316, A0A1H6QC36)
  1,6-anhydro-N-acetyl-beta-muramate + ATP + H2O = N-acetyl-D-muramate 6-phosphate + ADP + H(+) [RHEA:24952]
